Organism: Limimaricola hongkongensis DSM 17492. Proteins placed by automatic annotation (unreviewed entries).

Sub-pathway: CDP-diacylglycerol from sn-glycerol 3-phosphate
Step 1 of 3: glycerol-3-phosphate 1-O-acyltransferase (EC 2.3.1.15). Genes: Lokhon_02313 (A0A017H852)
  sn-glycerol 3-phosphate + an acyl-CoA = a 1-acyl-sn-glycero-3-phosphate + CoA [RHEA:15325]
Step 3 of 3: phosphatidate cytidylyltransferase (EC 2.7.7.41). Genes: Lokhon_01830 (A0A017HBR9)
  a 1,2-diacyl-sn-glycero-3-phosphate + CTP + H(+) = a CDP-1,2-diacyl-sn-glycerol + diphosphate [RHEA:16229]

Pathway: CDP-diacylglycerol biosynthesis (phospholipid metabolism) in Limimaricola hongkongensis DSM 17492.
